Organism: Magnolia biondii
Source: MapMan bin assignment (PLAZA 5.0)

Genes assigned to this bin (3):
- MBI07_g22388_MAGBIO
- MBI11_g28742_MAGBIO
- MBI18_g30011_MAGBIO

MapMan bin: DNA damage response > nonhomologous end-joining (NHEJ) repair > KU-helicase-associated DNA exonuclease (WEX)
Identifier: 14.4.2
Parent bin: DNA damage response > nonhomologous end-joining (NHEJ) repair
